Organism: Mus musculus (translated from human by orthology)

Regulation collected from pathway and interaction resources:
Astn2 (Astrotactin-2) inhibits [this gene product] [SIGNOR; PMID 20573900]
Ar (Androgen receptor) regulates transcription of [this gene product] [HTRIdb; PMID 20610535]
Foxp3 (Forkhead box protein P3) regulates transcription of [this gene product] [HTRIdb; PMID 20554955]

Target: Astn1
Identifier: Q61137
Protein name: Astrotactin-1